Organism: Aquirhabdus parva HYN0046, genome GCF_003351745.1 (Gammaproteobacteria); 8 of 18 orthologous groups of one pathway present.

- Pgi, Glucose-6-phosphate isomerase (COG0166; EC 5.3.1.9): HYN46_RS16345 (WP_114900374.1, 539 aa)
  alpha-D-glucose 6-phosphate = beta-D-fructose 6-phosphate
- RbsK, 6-phosphofructokinase, ribokinase family (COG0524; EC 2.7.1.11): HYN46_RS07305 (WP_114898762.1, 333 aa)
  beta-D-fructose 6-phosphate + ATP = beta-D-fructose 1,6-bisphosphate + ADP + H(+)
- Fba, Fructose bisphosphate aldolase, class II (COG0191; EC 4.1.2.13): HYN46_RS05775 (WP_114898494.1, 347 aa)
  beta-D-fructose 1,6-bisphosphate = D-glyceraldehyde 3-phosphate + dihydroxyacetone phosphate
- TpiA, Triosephosphate isomerase (COG0149; EC 5.3.1.1): HYN46_RS16750 (WP_114900447.1, 268 aa)
  D-glyceraldehyde 3-phosphate = dihydroxyacetone phosphate
- GapA, Glyceraldehyde-3-phosphate dehydrogenase (COG0057; EC 1.2.1.12): HYN46_RS06615 (WP_114900658.1, 335 aa), HYN46_RS09015 (WP_228254784.1, 490 aa)
  D-glyceraldehyde 3-phosphate + phosphate + NAD(+) = (2R)-3-phospho-glyceroyl phosphate + NADH + H(+)
- Pgk, 3-phosphoglycerate kinase (COG0126; EC 2.7.2.3): HYN46_RS05765 (WP_114898492.1, 394 aa)
  (2R)-3-phosphoglycerate + ATP = (2R)-3-phospho-glyceroyl phosphate + ADP
- GpmI, Phosphoglycerate mutase, BPG-independent (COG0696; EC 5.4.2.12): HYN46_RS15830 (WP_114900289.1, 531 aa)
  (2R)-2-phosphoglycerate = (2R)-3-phosphoglycerate
- Eno, Enolase (COG0148; EC 4.2.1.11): HYN46_RS04540 (WP_114898291.1, 434 aa)
  (2R)-2-phosphoglycerate = phosphoenolpyruvate + H2O
Not found in this genome: Glk (COG0837), Hxk (COG5026), OxdD (COG2140), PfkA (COG0205), Pfk2 (COG4809), Fba1 (COG3588), FbaB (COG1830), GpmA (COG0588), ApgM (COG3635), PykF (COG0469)

Pathway or system: Glycolysis.
